EMBL GEMs Geobacter sulfurreducens PCA: Aromatic Compound degradation
Organism: Geobacter sulfurreducens PCA
4 reactions and 1 gene.
The model file names no subsystems; reactions are grouped by the subsystem or pathway that their identifiers have in BiGG, VMH, KEGG or MetaCyc, so a group may be only a fragment of its pathway.

- H2O + Nicotinamide adenine dinucleotide + Benzaldehyde -> 2 H+ + Nicotinamide adenine dinucleotide - reduced + Benzoate in the cytosol. Benzaldehyde dehydrogenase (EC 1.2.1.29), encoded by NP_952161.1.
- P-Cresol [periplasm] <-> P-Cresol [extracellular space]. P-cresol transport vis diffusion (extra-organism to periplasm), no gene assigned.
- H2O + P-Cresol + 2 Periplasmic cytochromes c type oxidized -> 2 H+ + 4-Hydroxy-benzyl alcohol + 2 Periplasmic cytochromes c type - reduced in the periplasm. P-cresol methylhydroxylase (membrane bound, enzyme), no gene assigned.
- H2O + Nicotinamide adenine dinucleotide + 4-Hydroxybenzaldehyde -> 4-Hydroxybenzoate + 2 H+ + Nicotinamide adenine dinucleotide - reduced in the cytosol. VNDH 2 (EC 1.2.1.64), encoded by NP_952161.1.